CDP-diacylglycerol biosynthesis in Junco hyemalis

Class: Phospholipid metabolism. Proteins placed by automatic annotation (unreviewed entries).

Sub-pathway: CDP-diacylglycerol from sn-glycerol 3-phosphate
Step 1 of 3: glycerol-3-phosphate 1-O-acyltransferase (EC 2.3.1.15). Genes: ENSJHYG00000008095.1 (A0A8C5IZ80)
  sn-glycerol 3-phosphate + an acyl-CoA = a 1-acyl-sn-glycero-3-phosphate + CoA [RHEA:15325]
  sn-glycerol 3-phosphate + hexadecanoyl-CoA = 1-hexadecanoyl-sn-glycero-3-phosphate + CoA [RHEA:35723]
  sn-glycerol 3-phosphate + (9Z)-octadecenoyl-CoA = 1-(9Z-octadecenoyl)-sn-glycero-3-phosphate + CoA [RHEA:37199]
  (9Z,12Z)-octadecadienoyl-CoA + sn-glycerol 3-phosphate = 1-(9Z,12Z)-octadecadienoyl-sn-glycero-3-phosphate + CoA [RHEA:37203]
  dodecanoyl-CoA + sn-glycerol 3-phosphate = 1-dodecanoyl-sn-glycerol 3-phosphate + CoA [RHEA:35727]
  sn-glycerol 3-phosphate + octadecanoyl-CoA = 1-octadecanoyl-sn-glycero-3-phosphate + CoA [RHEA:37195]
  1-acyl-sn-glycero-3-phospho-(1'-sn-glycerol) + an acyl-CoA = a 1,2-diacyl-sn-glycero-3-phospho-(1'-sn-glycerol) + CoA [RHEA:33203]
Step 3 of 3: phosphatidate cytidylyltransferase (EC 2.7.7.41). Genes: ENSJHYG00000003964.1 (A0A8C5ILH3)
  a 1,2-diacyl-sn-glycero-3-phosphate + CTP + H(+) = a CDP-1,2-diacyl-sn-glycerol + diphosphate [RHEA:16229]
Step 3 of 3: phosphatidate cytidylyltransferase (EC 2.7.7.41). Genes: ENSJHYG00000009302.1 (A0A8C5J1D3)
  a 1,2-diacyl-sn-glycero-3-phosphate + CTP + H(+) = a CDP-1,2-diacyl-sn-glycerol + diphosphate [RHEA:16229]
  1-octadecanoyl-2-(5Z,8Z,11Z,14Z-eicosatetraenoyl)-sn-glycero-3-phosphate + CTP + H(+) = 1-octadecanoyl-2-(5Z,8Z,11Z,14Z-eicosatetraenoyl)-sn-glycero-3-cytidine-5'-diphosphate + diphosphate [RHEA:45648]
  1-octadecanoyl-2-(9Z,12Z-octadecadienoyl)-sn-glycero-3-phosphate + CTP + H(+) = 1-octadecanoyl-2-(9Z,12Z-octadecadienoyl)-sn-glycero-3-cytidine-5'-diphosphate + diphosphate [RHEA:45660]
  1,2-di-(5Z,8Z,11Z,14Z)-eicosatetraenoyl-sn-glycero-3-phosphate + CTP + H(+) = 1,2-di-(5Z,8Z,11Z,14Z-eicosatetraenoyl)-sn-glycero-3-cytidine-5'-diphosphate + diphosphate [RHEA:45656]
  1-octadecanoyl-2-(4Z,7Z,10Z,13Z,16Z,19Z-docosahexaenoyl)-sn-glycero-3-phosphate + CTP + H(+) = 1-octadecanoyl-2-(4Z,7Z,10Z,13Z,16Z,19Z-docosahexaenoyl)-sn-glycero-3-cytidine-5'-diphosphate + diphosphate [RHEA:45668]
  1,2-di-(9Z-octadecenoyl)-sn-glycero-3-phosphate + CTP + H(+) = 1,2-di-(9Z-octadecenoyl)-sn-glycero-3-cytidine-5'-diphosphate + diphosphate [RHEA:45676]
  1-octadecanoyl-2-(9Z-octadecenoyl)-sn-glycero-3-phosphate + CTP + H(+) = 1-octadecanoyl-2-(9Z-octadecenoyl)-sn-glycero-3-cytidine-5'-diphosphate + diphosphate [RHEA:45664]
  1-hexadecanoyl-2-(5Z,8Z,11Z,14Z-eicosatetraenoyl)-sn-glycero-3-phosphate + CTP + H(+) = 1-hexadecanoyl-2-(5Z,8Z,11Z,14Z-eicosatetraenoyl)-sn-glycero-3-cytidine-5'-diphosphate + diphosphate [RHEA:45652]
  1,2-di-(9Z,12Z-octadecadienoyl)-sn-glycero-3-phosphate + CTP + H(+) = 1,2-di-(9Z,12Z-octadecadienoyl)-sn-glycero-3-cytidine-5'-diphosphate + diphosphate [RHEA:45672]
Step 3 of 3: phosphatidate cytidylyltransferase (EC 2.7.7.41). Genes: ENSJHYG00000009302.1 (A0A8C5J3M8)
  a 1,2-diacyl-sn-glycero-3-phosphate + CTP + H(+) = a CDP-1,2-diacyl-sn-glycerol + diphosphate [RHEA:16229]
  1-hexadecanoyl-2-(5Z,8Z,11Z,14Z-eicosatetraenoyl)-sn-glycero-3-phosphate + CTP + H(+) = 1-hexadecanoyl-2-(5Z,8Z,11Z,14Z-eicosatetraenoyl)-sn-glycero-3-cytidine-5'-diphosphate + diphosphate [RHEA:45652]
  1,2-di-(9Z-octadecenoyl)-sn-glycero-3-phosphate + CTP + H(+) = 1,2-di-(9Z-octadecenoyl)-sn-glycero-3-cytidine-5'-diphosphate + diphosphate [RHEA:45676]
  1,2-di-(9Z,12Z-octadecadienoyl)-sn-glycero-3-phosphate + CTP + H(+) = 1,2-di-(9Z,12Z-octadecadienoyl)-sn-glycero-3-cytidine-5'-diphosphate + diphosphate [RHEA:45672]
  1-octadecanoyl-2-(9Z-octadecenoyl)-sn-glycero-3-phosphate + CTP + H(+) = 1-octadecanoyl-2-(9Z-octadecenoyl)-sn-glycero-3-cytidine-5'-diphosphate + diphosphate [RHEA:45664]
  1-octadecanoyl-2-(4Z,7Z,10Z,13Z,16Z,19Z-docosahexaenoyl)-sn-glycero-3-phosphate + CTP + H(+) = 1-octadecanoyl-2-(4Z,7Z,10Z,13Z,16Z,19Z-docosahexaenoyl)-sn-glycero-3-cytidine-5'-diphosphate + diphosphate [RHEA:45668]
  1-octadecanoyl-2-(5Z,8Z,11Z,14Z-eicosatetraenoyl)-sn-glycero-3-phosphate + CTP + H(+) = 1-octadecanoyl-2-(5Z,8Z,11Z,14Z-eicosatetraenoyl)-sn-glycero-3-cytidine-5'-diphosphate + diphosphate [RHEA:45648]
  1-octadecanoyl-2-(9Z,12Z-octadecadienoyl)-sn-glycero-3-phosphate + CTP + H(+) = 1-octadecanoyl-2-(9Z,12Z-octadecadienoyl)-sn-glycero-3-cytidine-5'-diphosphate + diphosphate [RHEA:45660]
  1,2-di-(5Z,8Z,11Z,14Z)-eicosatetraenoyl-sn-glycero-3-phosphate + CTP + H(+) = 1,2-di-(5Z,8Z,11Z,14Z-eicosatetraenoyl)-sn-glycero-3-cytidine-5'-diphosphate + diphosphate [RHEA:45656]
Step 3 of 3: phosphatidate cytidylyltransferase (EC 2.7.7.41). Genes: ENSJHYG00000009302.1 (A0A8C5J0Y5)
  a 1,2-diacyl-sn-glycero-3-phosphate + CTP + H(+) = a CDP-1,2-diacyl-sn-glycerol + diphosphate [RHEA:16229]
  1-octadecanoyl-2-(9Z,12Z-octadecadienoyl)-sn-glycero-3-phosphate + CTP + H(+) = 1-octadecanoyl-2-(9Z,12Z-octadecadienoyl)-sn-glycero-3-cytidine-5'-diphosphate + diphosphate [RHEA:45660]
  1,2-di-(5Z,8Z,11Z,14Z)-eicosatetraenoyl-sn-glycero-3-phosphate + CTP + H(+) = 1,2-di-(5Z,8Z,11Z,14Z-eicosatetraenoyl)-sn-glycero-3-cytidine-5'-diphosphate + diphosphate [RHEA:45656]
  1,2-di-(9Z-octadecenoyl)-sn-glycero-3-phosphate + CTP + H(+) = 1,2-di-(9Z-octadecenoyl)-sn-glycero-3-cytidine-5'-diphosphate + diphosphate [RHEA:45676]
  1,2-di-(9Z,12Z-octadecadienoyl)-sn-glycero-3-phosphate + CTP + H(+) = 1,2-di-(9Z,12Z-octadecadienoyl)-sn-glycero-3-cytidine-5'-diphosphate + diphosphate [RHEA:45672]
  1-octadecanoyl-2-(5Z,8Z,11Z,14Z-eicosatetraenoyl)-sn-glycero-3-phosphate + CTP + H(+) = 1-octadecanoyl-2-(5Z,8Z,11Z,14Z-eicosatetraenoyl)-sn-glycero-3-cytidine-5'-diphosphate + diphosphate [RHEA:45648]
  1-octadecanoyl-2-(9Z-octadecenoyl)-sn-glycero-3-phosphate + CTP + H(+) = 1-octadecanoyl-2-(9Z-octadecenoyl)-sn-glycero-3-cytidine-5'-diphosphate + diphosphate [RHEA:45664]
  1-octadecanoyl-2-(4Z,7Z,10Z,13Z,16Z,19Z-docosahexaenoyl)-sn-glycero-3-phosphate + CTP + H(+) = 1-octadecanoyl-2-(4Z,7Z,10Z,13Z,16Z,19Z-docosahexaenoyl)-sn-glycero-3-cytidine-5'-diphosphate + diphosphate [RHEA:45668]
  1-hexadecanoyl-2-(5Z,8Z,11Z,14Z-eicosatetraenoyl)-sn-glycero-3-phosphate + CTP + H(+) = 1-hexadecanoyl-2-(5Z,8Z,11Z,14Z-eicosatetraenoyl)-sn-glycero-3-cytidine-5'-diphosphate + diphosphate [RHEA:45652]
Step 3 of 3: phosphatidate cytidylyltransferase (EC 2.7.7.41). Genes: ENSJHYG00000009302.1 (A0A8C5J0K7)
  a 1,2-diacyl-sn-glycero-3-phosphate + CTP + H(+) = a CDP-1,2-diacyl-sn-glycerol + diphosphate [RHEA:16229]
  1-octadecanoyl-2-(9Z-octadecenoyl)-sn-glycero-3-phosphate + CTP + H(+) = 1-octadecanoyl-2-(9Z-octadecenoyl)-sn-glycero-3-cytidine-5'-diphosphate + diphosphate [RHEA:45664]
  1-octadecanoyl-2-(9Z,12Z-octadecadienoyl)-sn-glycero-3-phosphate + CTP + H(+) = 1-octadecanoyl-2-(9Z,12Z-octadecadienoyl)-sn-glycero-3-cytidine-5'-diphosphate + diphosphate [RHEA:45660]
  1,2-di-(9Z,12Z-octadecadienoyl)-sn-glycero-3-phosphate + CTP + H(+) = 1,2-di-(9Z,12Z-octadecadienoyl)-sn-glycero-3-cytidine-5'-diphosphate + diphosphate [RHEA:45672]
  1,2-di-(5Z,8Z,11Z,14Z)-eicosatetraenoyl-sn-glycero-3-phosphate + CTP + H(+) = 1,2-di-(5Z,8Z,11Z,14Z-eicosatetraenoyl)-sn-glycero-3-cytidine-5'-diphosphate + diphosphate [RHEA:45656]
  1-hexadecanoyl-2-(5Z,8Z,11Z,14Z-eicosatetraenoyl)-sn-glycero-3-phosphate + CTP + H(+) = 1-hexadecanoyl-2-(5Z,8Z,11Z,14Z-eicosatetraenoyl)-sn-glycero-3-cytidine-5'-diphosphate + diphosphate [RHEA:45652]
  1-octadecanoyl-2-(5Z,8Z,11Z,14Z-eicosatetraenoyl)-sn-glycero-3-phosphate + CTP + H(+) = 1-octadecanoyl-2-(5Z,8Z,11Z,14Z-eicosatetraenoyl)-sn-glycero-3-cytidine-5'-diphosphate + diphosphate [RHEA:45648]
  1-octadecanoyl-2-(4Z,7Z,10Z,13Z,16Z,19Z-docosahexaenoyl)-sn-glycero-3-phosphate + CTP + H(+) = 1-octadecanoyl-2-(4Z,7Z,10Z,13Z,16Z,19Z-docosahexaenoyl)-sn-glycero-3-cytidine-5'-diphosphate + diphosphate [RHEA:45668]
  1,2-di-(9Z-octadecenoyl)-sn-glycero-3-phosphate + CTP + H(+) = 1,2-di-(9Z-octadecenoyl)-sn-glycero-3-cytidine-5'-diphosphate + diphosphate [RHEA:45676]
Step 3 of 3: phosphatidate cytidylyltransferase (EC 2.7.7.41). Genes: ENSJHYG00000015139.1 (A0A8C5JKQ2)
  a 1,2-diacyl-sn-glycero-3-phosphate + CTP + H(+) = a CDP-1,2-diacyl-sn-glycerol + diphosphate [RHEA:16229]
  1-octadecanoyl-2-(9Z-octadecenoyl)-sn-glycero-3-phosphate + CTP + H(+) = 1-octadecanoyl-2-(9Z-octadecenoyl)-sn-glycero-3-cytidine-5'-diphosphate + diphosphate [RHEA:45664]
  1,2-di-(9Z,12Z-octadecadienoyl)-sn-glycero-3-phosphate + CTP + H(+) = 1,2-di-(9Z,12Z-octadecadienoyl)-sn-glycero-3-cytidine-5'-diphosphate + diphosphate [RHEA:45672]
  1-octadecanoyl-2-(9Z,12Z-octadecadienoyl)-sn-glycero-3-phosphate + CTP + H(+) = 1-octadecanoyl-2-(9Z,12Z-octadecadienoyl)-sn-glycero-3-cytidine-5'-diphosphate + diphosphate [RHEA:45660]
  1-octadecanoyl-2-(5Z,8Z,11Z,14Z-eicosatetraenoyl)-sn-glycero-3-phosphate + CTP + H(+) = 1-octadecanoyl-2-(5Z,8Z,11Z,14Z-eicosatetraenoyl)-sn-glycero-3-cytidine-5'-diphosphate + diphosphate [RHEA:45648]
  1,2-di-(5Z,8Z,11Z,14Z)-eicosatetraenoyl-sn-glycero-3-phosphate + CTP + H(+) = 1,2-di-(5Z,8Z,11Z,14Z-eicosatetraenoyl)-sn-glycero-3-cytidine-5'-diphosphate + diphosphate [RHEA:45656]
  1,2-di-(9Z-octadecenoyl)-sn-glycero-3-phosphate + CTP + H(+) = 1,2-di-(9Z-octadecenoyl)-sn-glycero-3-cytidine-5'-diphosphate + diphosphate [RHEA:45676]
  1-hexadecanoyl-2-(5Z,8Z,11Z,14Z-eicosatetraenoyl)-sn-glycero-3-phosphate + CTP + H(+) = 1-hexadecanoyl-2-(5Z,8Z,11Z,14Z-eicosatetraenoyl)-sn-glycero-3-cytidine-5'-diphosphate + diphosphate [RHEA:45652]
  1-octadecanoyl-2-(4Z,7Z,10Z,13Z,16Z,19Z-docosahexaenoyl)-sn-glycero-3-phosphate + CTP + H(+) = 1-octadecanoyl-2-(4Z,7Z,10Z,13Z,16Z,19Z-docosahexaenoyl)-sn-glycero-3-cytidine-5'-diphosphate + diphosphate [RHEA:45668]
Step 3 of 3: phosphatidate cytidylyltransferase (EC 2.7.7.41). Genes: ENSJHYG00000009302.1 (A0A8C5J5I6)
  a 1,2-diacyl-sn-glycero-3-phosphate + CTP + H(+) = a CDP-1,2-diacyl-sn-glycerol + diphosphate [RHEA:16229]
  1-octadecanoyl-2-(4Z,7Z,10Z,13Z,16Z,19Z-docosahexaenoyl)-sn-glycero-3-phosphate + CTP + H(+) = 1-octadecanoyl-2-(4Z,7Z,10Z,13Z,16Z,19Z-docosahexaenoyl)-sn-glycero-3-cytidine-5'-diphosphate + diphosphate [RHEA:45668]
  1-hexadecanoyl-2-(5Z,8Z,11Z,14Z-eicosatetraenoyl)-sn-glycero-3-phosphate + CTP + H(+) = 1-hexadecanoyl-2-(5Z,8Z,11Z,14Z-eicosatetraenoyl)-sn-glycero-3-cytidine-5'-diphosphate + diphosphate [RHEA:45652]
  1,2-di-(9Z-octadecenoyl)-sn-glycero-3-phosphate + CTP + H(+) = 1,2-di-(9Z-octadecenoyl)-sn-glycero-3-cytidine-5'-diphosphate + diphosphate [RHEA:45676]
  1,2-di-(5Z,8Z,11Z,14Z)-eicosatetraenoyl-sn-glycero-3-phosphate + CTP + H(+) = 1,2-di-(5Z,8Z,11Z,14Z-eicosatetraenoyl)-sn-glycero-3-cytidine-5'-diphosphate + diphosphate [RHEA:45656]
  1,2-di-(9Z,12Z-octadecadienoyl)-sn-glycero-3-phosphate + CTP + H(+) = 1,2-di-(9Z,12Z-octadecadienoyl)-sn-glycero-3-cytidine-5'-diphosphate + diphosphate [RHEA:45672]
  1-octadecanoyl-2-(5Z,8Z,11Z,14Z-eicosatetraenoyl)-sn-glycero-3-phosphate + CTP + H(+) = 1-octadecanoyl-2-(5Z,8Z,11Z,14Z-eicosatetraenoyl)-sn-glycero-3-cytidine-5'-diphosphate + diphosphate [RHEA:45648]
  1-octadecanoyl-2-(9Z,12Z-octadecadienoyl)-sn-glycero-3-phosphate + CTP + H(+) = 1-octadecanoyl-2-(9Z,12Z-octadecadienoyl)-sn-glycero-3-cytidine-5'-diphosphate + diphosphate [RHEA:45660]
  1-octadecanoyl-2-(9Z-octadecenoyl)-sn-glycero-3-phosphate + CTP + H(+) = 1-octadecanoyl-2-(9Z-octadecenoyl)-sn-glycero-3-cytidine-5'-diphosphate + diphosphate [RHEA:45664]
Step 3 of 3: phosphatidate cytidylyltransferase (EC 2.7.7.41). Genes: ENSJHYG00000015139.1 (A0A8C5JKT0)
  a 1,2-diacyl-sn-glycero-3-phosphate + CTP + H(+) = a CDP-1,2-diacyl-sn-glycerol + diphosphate [RHEA:16229]
  1,2-di-(9Z,12Z-octadecadienoyl)-sn-glycero-3-phosphate + CTP + H(+) = 1,2-di-(9Z,12Z-octadecadienoyl)-sn-glycero-3-cytidine-5'-diphosphate + diphosphate [RHEA:45672]
  1-octadecanoyl-2-(9Z,12Z-octadecadienoyl)-sn-glycero-3-phosphate + CTP + H(+) = 1-octadecanoyl-2-(9Z,12Z-octadecadienoyl)-sn-glycero-3-cytidine-5'-diphosphate + diphosphate [RHEA:45660]
  1-octadecanoyl-2-(9Z-octadecenoyl)-sn-glycero-3-phosphate + CTP + H(+) = 1-octadecanoyl-2-(9Z-octadecenoyl)-sn-glycero-3-cytidine-5'-diphosphate + diphosphate [RHEA:45664]
  1,2-di-(5Z,8Z,11Z,14Z)-eicosatetraenoyl-sn-glycero-3-phosphate + CTP + H(+) = 1,2-di-(5Z,8Z,11Z,14Z-eicosatetraenoyl)-sn-glycero-3-cytidine-5'-diphosphate + diphosphate [RHEA:45656]
  1-hexadecanoyl-2-(5Z,8Z,11Z,14Z-eicosatetraenoyl)-sn-glycero-3-phosphate + CTP + H(+) = 1-hexadecanoyl-2-(5Z,8Z,11Z,14Z-eicosatetraenoyl)-sn-glycero-3-cytidine-5'-diphosphate + diphosphate [RHEA:45652]
  1-octadecanoyl-2-(4Z,7Z,10Z,13Z,16Z,19Z-docosahexaenoyl)-sn-glycero-3-phosphate + CTP + H(+) = 1-octadecanoyl-2-(4Z,7Z,10Z,13Z,16Z,19Z-docosahexaenoyl)-sn-glycero-3-cytidine-5'-diphosphate + diphosphate [RHEA:45668]
  1,2-di-(9Z-octadecenoyl)-sn-glycero-3-phosphate + CTP + H(+) = 1,2-di-(9Z-octadecenoyl)-sn-glycero-3-cytidine-5'-diphosphate + diphosphate [RHEA:45676]
  1-octadecanoyl-2-(5Z,8Z,11Z,14Z-eicosatetraenoyl)-sn-glycero-3-phosphate + CTP + H(+) = 1-octadecanoyl-2-(5Z,8Z,11Z,14Z-eicosatetraenoyl)-sn-glycero-3-cytidine-5'-diphosphate + diphosphate [RHEA:45648]
